Organism: Oryza sativa Japonica Group

Receptors in cell-cell communication lists:
GLU1 (Endoglucanase 9): listed by PlantPhoneDB; from orthologs

Ligand: Q0E330